# Tyrosine metabolism - Colius striatus (speckled mousebird)
KEGG pathway csti00350
Organism: Colius striatus (speckled mousebird) (Eukaryotes > Animals > Birds > other Telluraves)
Derived from the reference map by orthology, which does not show that the pathway is active here.
Class: Metabolism > Amino acid metabolism

## Tyrosine degradation, tyrosine => homogentisate (module M00044, complete in this genome)
1. L-Tyrosine => 3-(4-Hydroxyphenyl)pyruvate. L-Tyrosine + 2-Oxoglutarate <=> 3-(4-Hydroxyphenyl)pyruvate + L-Glutamate (R00734, EC 2.6.1.1, 2.6.1.5). Catalysed by tyrosine aminotransferase: TAT (104552865); aspartate aminotransferase, cytoplasmic: GOT1 (104556194); aspartate aminotransferase, mitochondrial: GOT2 (104554036). Alternatively: L-Tyrosine + H2O + Oxygen <=> 3-(4-Hydroxyphenyl)pyruvate + Ammonia + Hydrogen peroxide (R00729, EC 1.4.3.2). Catalysed by L-amino-acid oxidase: IL4I1 (104564115).
2. 3-(4-Hydroxyphenyl)pyruvate => Homogentisate. 3-(4-Hydroxyphenyl)pyruvate + Oxygen <=> Homogentisate + CO2 (R02521, EC 1.13.11.27). Catalysed by 4-hydroxyphenylpyruvate dioxygenase: HPD (104558266).
3. Homogentisate => 4-Maleylacetoacetate. Homogentisate + Oxygen <=> 4-Maleylacetoacetate (R02519, EC 1.13.11.5). Catalysed by homogentisate 1,2-dioxygenase: HGD (104556600).
4. 4-Maleylacetoacetate <=> 4-Fumarylacetoacetate (R03181, EC 5.2.1.2). Catalysed by maleylacetoacetate isomerase: GSTZ1 (104554667).
5. 4-Fumarylacetoacetate => Acetoacetate + Fumarate. Acetoacetate + Fumarate <=> 4-Fumarylacetoacetate + H2O (R01364, EC 3.7.1.2). Catalysed by fumarylacetoacetase: FAH (104550125).

## Catecholamine biosynthesis, tyrosine => dopamine => noradrenaline => adrenaline (module M00042, partly present)
1. L-Tyrosine => 3,4-Dihydroxy-L-phenylalanine. L-Tyrosine + Oxygen <=> 3,4-Dihydroxy-L-phenylalanine + H2O (R00731, EC 1.14.18.1). Catalysed by tyrosinase: TYR (104561248). Alternatively: Tetrahydrobiopterin + L-Tyrosine + Oxygen <=> 3,4-Dihydroxy-L-phenylalanine + Dihydrobiopterin + H2O (R01815, EC 1.14.16.2). Catalysed by tyrosine 3-monooxygenase: 104553490, TH (104556074).
2. 3,4-Dihydroxy-L-phenylalanine => Dopamine. Reaction R02080. No gene is listed for this step.
3. Dopamine => L-Noradrenaline. Dopamine + 2 Ascorbate + Oxygen <=> L-Noradrenaline + 2 Monodehydroascorbate + H2O (R02535, EC 1.14.17.1). Catalysed by dopamine beta-monooxygenase: DBH (104554872).
4. L-Noradrenaline => L-Adrenaline. Reaction R02533. No gene is listed for this step.

## Further reactions
* 3,4-Dihydroxyphenylacetate => Homovanillate. S-Adenosyl-L-methionine + 3,4-Dihydroxyphenylacetate <=> S-Adenosyl-L-homocysteine + Homovanillate (R03304, EC 2.1.1.6). Catalysed by catechol O-methyltransferase: COMT (104552827).
* L-Dopachrome <=> 5,6-Dihydroxyindole-2-carboxylate (R03673, EC 5.3.3.12). Catalysed by dopachrome tautomerase: DCT (104554470).
* 5,6-Dihydroxyindole-2-carboxylate => 5,6-Indolequinone-2-carboxylic acid. 2 5,6-Dihydroxyindole-2-carboxylate + Oxygen <=> 2 5,6-Indolequinone-2-carboxylic acid + 2 H2O (R08965, EC 1.14.18.-). Catalysed by tyrosinase-related protein 1: TYRP1 (104557885).
* 5,6-Dihydroxyindole => Indole-5,6-quinone. 2 5,6-Dihydroxyindole + Oxygen <=> 2 Indole-5,6-quinone + 2 H2O (R04884, EC 1.14.18.1). Catalysed by tyrosinase: TYR.
* Tyramine => 4-Hydroxyphenylacetaldehyde. Tyramine + H2O + Oxygen <=> 4-Hydroxyphenylacetaldehyde + Ammonia + Hydrogen peroxide (R02382, EC 1.4.3.4). Catalysed by monoamine oxidase: 104558680, 104560697.
* 3-Fumarylpyruvate => Pyruvate + Fumarate. 3-Fumarylpyruvate + H2O <=> Fumarate + Pyruvate (R01085, EC 3.7.1.5). Catalysed by acylpyruvate hydrolase: FAHD1 (104563057).
* Gentisate aldehyde => 2,5-Dihydroxybenzoate. 2,5-Dihydroxybenzoate + Hydrogen peroxide <=> Gentisate aldehyde + Oxygen + H2O (R02657, EC 1.2.3.1). Catalysed by aldehyde oxidase: AOX1 (104551760).
* L-Tyrosine => Dopaquinone. 3,4-Dihydroxy-L-phenylalanine + L-Tyrosine + Oxygen <=> Dopaquinone + 3,4-Dihydroxy-L-phenylalanine + H2O (R02078, EC 1.14.18.1). Catalysed by tyrosinase: TYR.
* 3-(4-Hydroxyphenyl)pyruvate <=> 2-Hydroxy-3-(4-hydroxyphenyl)propenoate (R03342, EC 5.3.2.1). Catalysed by phenylpyruvate tautomerase: MIF (104549928).
* Dopamine => 3,4-Dihydroxyphenylacetaldehyde. Dopamine + H2O + Oxygen <=> 3,4-Dihydroxyphenylacetaldehyde + Ammonia + Hydrogen peroxide (R04300, EC 1.4.3.4). Catalysed by monoamine oxidase: 104558680, 104560697.
* Dopamine => 3-Methoxytyramine. S-Adenosyl-L-methionine + Dopamine <=> S-Adenosyl-L-homocysteine + 3-Methoxytyramine (R04301, EC 2.1.1.6). Catalysed by catechol O-methyltransferase: COMT.
* 3-Methoxytyramine => 3-Methoxy-4-hydroxyphenylacetaldehyde. 3-Methoxytyramine + H2O + Oxygen <=> 3-Methoxy-4-hydroxyphenylacetaldehyde + Hydrogen peroxide + Ammonia (R04890, EC 1.4.3.4). Catalysed by monoamine oxidase: 104558680, 104560697.
* L-Noradrenaline => 3,4-Dihydroxymandelaldehyde. L-Noradrenaline + H2O + Oxygen <=> 3,4-Dihydroxymandelaldehyde + Ammonia + Hydrogen peroxide (R02532, EC 1.4.3.4). Catalysed by monoamine oxidase: 104558680, 104560697.
* 3,4-Dihydroxymandelate <=> 3-Methoxy-4-hydroxymandelate. S-Adenosyl-L-methionine + 3,4-Dihydroxymandelate <=> S-Adenosyl-L-homocysteine + 3-Methoxy-4-hydroxymandelate (R04887, EC 2.1.1.6). Catalysed by catechol O-methyltransferase: COMT.
* L-Noradrenaline => L-Normetanephrine. S-Adenosyl-L-methionine + L-Noradrenaline <=> S-Adenosyl-L-homocysteine + L-Normetanephrine (R02534, EC 2.1.1.6). Catalysed by catechol O-methyltransferase: COMT.
* L-Normetanephrine => 3-Methoxy-4-hydroxyphenylglycolaldehyde. L-Normetanephrine + H2O + Oxygen <=> 3-Methoxy-4-hydroxyphenylglycolaldehyde + Ammonia + Hydrogen peroxide (R04893, EC 1.4.3.4). Catalysed by monoamine oxidase: 104558680, 104560697.
* L-Adrenaline => 3,4-Dihydroxymandelaldehyde. L-Adrenaline + H2O + Oxygen <=> 3,4-Dihydroxymandelaldehyde + Methylamine + Hydrogen peroxide (R02919, EC 1.4.3.4). Catalysed by monoamine oxidase: 104558680, 104560697.
* L-Adrenaline => L-Metanephrine. S-Adenosyl-L-methionine + L-Adrenaline <=> S-Adenosyl-L-homocysteine + L-Metanephrine (R02920, EC 2.1.1.6). Catalysed by catechol O-methyltransferase: COMT.
* L-Metanephrine => 3-Methoxy-4-hydroxyphenylglycolaldehyde. L-Metanephrine + H2O + Oxygen <=> 3-Methoxy-4-hydroxyphenylglycolaldehyde + Hydrogen peroxide + Methylamine (R04894, EC 1.4.3.4). Catalysed by monoamine oxidase: 104558680, 104560697.
* 3,4-Dihydroxyphenylethyleneglycol <=> 3,4-Dihydroxymandelaldehyde. 3,4-Dihydroxyphenylethyleneglycol + NAD+ <=> 3,4-Dihydroxymandelaldehyde + NADH + H+ (R04880, EC 1.1.1.1). Catalysed by S-(hydroxymethyl)glutathione dehydrogenase / alcohol dehydrogenase: ADH5 (104551388); alcohol dehydrogenase 1/7: 104550762, 104550781.
* 3,4-Dihydroxyphenylethyleneglycol => 3-Methoxy-4-hydroxyphenylethyleneglycol. S-Adenosyl-L-methionine + 3,4-Dihydroxyphenylethyleneglycol <=> S-Adenosyl-L-homocysteine + 3-Methoxy-4-hydroxyphenylethyleneglycol (R04881, EC 2.1.1.6). Catalysed by catechol O-methyltransferase: COMT.

## Modules complete in this genome
* Tyrosine degradation, tyrosine => homogentisate (M00044)
